Glycine biosynthesis in Mycoplasmopsis mucosicanis

Class: Amino-acid biosynthesis. Proteins placed by automatic annotation (unreviewed entries).

Sub-pathway: glycine from L-serine
Step 1 of 1: glycine hydroxymethyltransferase (EC 2.1.2.1). Genes: glyA (E1I18_00795, A0A507SYB9)
  (6R)-5,10-methylene-5,6,7,8-tetrahydrofolate + glycine + H2O = (6S)-5,6,7,8-tetrahydrofolate + L-serine [RHEA:15481]
